# Phenylalanine metabolism - Gloeocapsa sp. PCC 7428
KEGG pathway glp00360
Organism: Gloeocapsa sp. PCC 7428 (Prokaryotes > Bacteria > Cyanobacteriota > Gloeocapsa)
The steps and any description are KEGG's general ones. This genome's genes are matched to them by orthology.
Class: Metabolism > Amino acid metabolism

Reactions
trans-Cinnamate => cis-3-(3-Carboxyethenyl)-3,5-cyclohexadiene-1,2-diol. trans-Cinnamate + Oxygen + NADH + H+ <=> cis-3-(3-Carboxyethenyl)-3,5-cyclohexadiene-1,2-diol + NAD+ (R06783, EC 1.14.12.19). Catalysed by 3-phenylpropionate/trans-cinnamate dioxygenase ferredoxin component: Glo7428_2182.
Phenylpropanoate => cis-3-(Carboxy-ethyl)-3,5-cyclo-hexadiene-1,2-diol. Phenylpropanoate + Oxygen + NADH + H+ <=> cis-3-(Carboxy-ethyl)-3,5-cyclo-hexadiene-1,2-diol + NAD+ (R06782, EC 1.14.12.19). Catalysed by 3-phenylpropionate/trans-cinnamate dioxygenase ferredoxin component: Glo7428_2182.
Phenylpyruvate <=> L-Phenylalanine. L-Phenylalanine + 2-Oxoglutarate <=> Phenylpyruvate + L-Glutamate (R00694, EC 2.6.1.1, 2.6.1.9). Catalysed by aspartate aminotransferase: Glo7428_2154; histidinol-phosphate aminotransferase: Glo7428_1532, Glo7428_3573.
Phenylpyruvate => 2-Hydroxyphenylacetate. Phenylpyruvate + Oxygen <=> 2-Hydroxyphenylacetate + CO2 (R01372, EC 1.13.11.27). Catalysed by 4-hydroxyphenylpyruvate dioxygenase: Glo7428_2372.
Phenylpyruvate <=> 2-Hydroxy-3-phenylpropenoate (R01378, EC 5.3.2.1). Catalysed by phenylpyruvate tautomerase: Glo7428_1654.
2-Phenylacetamide => Phenylacetic acid. 2-Phenylacetamide + H2O <=> Phenylacetic acid + Ammonia (R02540, EC 3.5.1.4). Catalysed by amidase: Glo7428_4233, Glo7428_4616, Glo7428_4957.
L-Phenylalanine => trans-Cinnamate. L-Phenylalanine <=> trans-Cinnamate + Ammonia (R00697, EC 4.3.1.24). Catalysed by phenylalanine ammonia-lyase: Glo7428_1326.
Phenethylamine <=> Phenylacetaldehyde. Phenethylamine + Oxygen + H2O <=> Phenylacetaldehyde + Ammonia + Hydrogen peroxide (R02613, EC 1.4.3.21, 1.4.3.4). Catalysed by monoamine oxidase: Glo7428_1761, Glo7428_3829, Glo7428_4742; primary-amine oxidase: Glo7428_0163.
